Protein homeostasis > autophagy > phagophore expansion > membrane shuttling > ATG9-2-18 membrane-recruiting complex > component ATG18
Panicum hallii, MapMan bin assignment (PLAZA 5.0)

Identifier: 19.3.3.5.1.3
Parent bin: Protein homeostasis > autophagy > phagophore expansion > membrane shuttling > ATG9-2-18 membrane-recruiting complex

Genes assigned to this bin (6):
- Pahal.1G428000
- Pahal.3G134300
- Pahal.3G284400
- Pahal.5G029200
- Pahal.5G130500
- Pahal.5G487400
